RNA processing > pre-mRNA splicing > U12-type-intron-specific minor spliceosome > U11/U12 small nuclear ribonucleoprotein particle (snRNP) > protein factor (U11/U12-65K)
Cenchrus purpureus, MapMan bin assignment (PLAZA 5.0)

Identifier: 16.2.4.2.4
Parent bin: RNA processing > pre-mRNA splicing > U12-type-intron-specific minor spliceosome > U11/U12 small nuclear ribonucleoprotein particle (snRNP)

Genes assigned to this bin (2):
- GWHGAORA027381
- GWHGAORA055812
